MapMan bin: Protein translocation > peroxisome > importomer translocation system > receptor monoubiquitination system > ubiquitin ligase component Pex12
Species: Zostera marina
Database: MapMan bin assignment (PLAZA 5.0)
Identifier: 23.4.1.3.2
Parent bin: Protein translocation > peroxisome > importomer translocation system > receptor monoubiquitination system

Genes assigned to this bin (1):
- Zosma01g38350
